Phospholipid metabolism in Streptomyces kaniharaensis

Class: Lipid metabolism. Proteins placed by automatic annotation (unreviewed entries).

Member: CDP-diacylglycerol--glycerol-3-phosphate 1-phosphatidyltransferase (EC 2.7.8.5). Genes: pgsA (F7Q99_18620, A0A6N7KV77)
  a CDP-1,2-diacyl-sn-glycerol + sn-glycerol 3-phosphate = a 1,2-diacyl-sn-glycero-3-phospho-(1'-sn-glycero-3'-phosphate) + CMP + H(+) [RHEA:12593]
Other members. Genes: F7Q99_24690 (A0A6N7KUS6)
